Pantothenate/CoA biosynthesis in Acetivibrio thermocellus ATCC 27405

Genome GCF_000015865.1 (Clostridia); 7 of 13 orthologous groups present.

- PanB, Ketopantoate hydroxymethyltransferase (COG0413; EC 2.1.2.11): CTHE_RS04670 (WP_003517259.1, 283 aa)
  (6R)-5,10-methylene-5,6,7,8-tetrahydrofolate + 3-methyl-2-oxobutanoate + H2O = 2-dehydropantoate + (6S)-5,6,7,8-tetrahydrofolate
- PanD, Aspartate 1-decarboxylase (COG0853; EC 4.1.1.11): CTHE_RS04660 (WP_003517255.1, 126 aa)
  L-aspartate + H(+) = beta-alanine + CO2
- GadA, Aspartate 1-decarboxylase (COG0076; EC 4.1.1.11): CTHE_RS15790 (WP_020457998.1, 398 aa)
  L-aspartate + H(+) = beta-alanine + CO2
- PanC, Pantothenate synthetase (pantoate--beta-alanine ligase, AMP-forming) (COG0414; EC 6.3.2.1): CTHE_RS04665 (WP_003517257.1, 281 aa)
  (R)-pantoate + beta-alanine + ATP = (R)-pantothenate + AMP + diphosphate + H(+)
- CoaBC, Phosphopantothenoylcysteine synthetase (COG0452; EC 4.1.1.36;EC 6.3.2.5): CTHE_RS06815 (WP_003516997.1, 398 aa)
  N-[(R)-4-phosphopantothenoyl]-L-cysteine + H(+) = (R)-4'-phosphopantetheine + CO2; (R)-4'-phosphopantothenate + L-cysteine + CTP = N-[(R)-4-phosphopantothenoyl]-L-cysteine + CMP + diphosphate + H(+)
- CoaD, Phosphopantetheine adenylyltransferase (COG0669; EC 2.7.7.3): CTHE_RS06625 (WP_003517504.1, 159 aa)
  (R)-4'-phosphopantetheine + ATP + H(+) = 3'-dephospho-CoA + diphosphate
- CoaE, Dephospho-CoA kinase (COG0237; EC 2.7.1.24): CTHE_RS04575 (WP_003520919.1, 195 aa)
  3'-dephospho-CoA + ATP = ADP + CoA + H(+)
Not found in this genome: PanE (COG1893), aPPS (COG1701), CoaA (COG1072), PanK (COG5146), PoK (COG1829), CAB4 (COG1019)
